Glycosylphosphatidylinositol-anchor biosynthesis in Allobranchiibius huperziae

Class: Glycolipid biosynthesis. Proteins placed by automatic annotation (unreviewed entries).

Other members. Genes: HNR15_000775 (A0A853D996), HNR15_000781 (A0A853DA36)
